Organism: Secale cereale
Source: MapMan bin assignment (PLAZA 5.0)

Genes assigned to this bin (2):
- GWHGASIY004386
- GWHGASIY031204

MapMan bin: RNA biosynthesis > transcriptional regulation > Homeobox  transcription factor superfamily > transcription factor (PHD)
Identifier: 15.5.3.8
Parent bin: RNA biosynthesis > transcriptional regulation > Homeobox  transcription factor superfamily
